Organism: Gossypium raimondii
Source: PlantGSEA

Genes (10):
- Gorai.004G115400
- Gorai.006G231500
- Gorai.012G088900
- Gorai.008G239500
- Gorai.007G370700
- Gorai.002G059700
- Gorai.011G112800
- Gorai.013G264500
- Gorai.009G014900
- Gorai.006G165700

Set: MIRBASE_MIR8653
Predicted targets of miR8653
